# Lipoic acid metabolism - Hemicordylus capensis (graceful crag lizard)
KEGG pathway hcg00785
Organism: Hemicordylus capensis (graceful crag lizard) (Eukaryotes > Animals > Reptiles > Squamata)
Projected from a reference pathway through KEGG orthologs, so not all of it need apply to this organism.
Class: Metabolism > Metabolism of cofactors and vitamins

[Pyruvate oxidation, pyruvate => acetyl-CoA (module M00307, complete in this genome)]
1. Pyruvate + Thiamin diphosphate => 2-(alpha-Hydroxyethyl)thiamine diphosphate. Pyruvate + Thiamin diphosphate <=> 2-(alpha-Hydroxyethyl)thiamine diphosphate + CO2 (R00014, EC 1.2.4.1). Catalysed by pyruvate dehydrogenase E1 component subunit alpha: PDHA1 (128352416); pyruvate dehydrogenase E1 component subunit beta: PDHB (128341755).
2. 2-(alpha-Hydroxyethyl)thiamine diphosphate + Enzyme N6-(lipoyl)lysine <=> [Dihydrolipoyllysine-residue acetyltransferase] S-acetyldihydrolipoyllysine + Thiamin diphosphate (R03270, EC 1.2.4.1). Catalysed by pyruvate dehydrogenase E1 component subunit alpha: PDHA1; pyruvate dehydrogenase E1 component subunit beta: PDHB.
3. [Dihydrolipoyllysine-residue acetyltransferase] S-acetyldihydrolipoyllysine => Acetyl-CoA + Enzyme N6-(dihydrolipoyl)lysine. Acetyl-CoA + Enzyme N6-(dihydrolipoyl)lysine <=> CoA + [Dihydrolipoyllysine-residue acetyltransferase] S-acetyldihydrolipoyllysine (R02569, EC 2.3.1.12). Catalysed by pyruvate dehydrogenase E2 component (dihydrolipoyllysine-residue acetyltransferase): DLAT (128333615).
- Alternative to steps 1-3: Pyruvate => Acetyl-CoA. Pyruvate + CoA + NAD+ <=> Acetyl-CoA + CO2 + NADH + H+ (R00209, EC 1.2.1.104). Catalysed by pyruvate dehydrogenase E1 component subunit alpha: PDHA1; pyruvate dehydrogenase E1 component subunit beta: PDHB; dihydrolipoyl dehydrogenase: DLD (128326323); pyruvate dehydrogenase E2 component (dihydrolipoyllysine-residue acetyltransferase): DLAT.
4. Enzyme N6-(dihydrolipoyl)lysine <=> Enzyme N6-(lipoyl)lysine. Enzyme N6-(dihydrolipoyl)lysine + NAD+ <=> Enzyme N6-(lipoyl)lysine + NADH + H+ (R07618, EC 1.8.1.4). Catalysed by dihydrolipoyl dehydrogenase: DLD.

[Glycine cleavage system (module M00621, complete in this genome)]
1. Glycine + Lipoylprotein <=> [Protein]-S8-aminomethyldihydrolipoyllysine + CO2 (R03425, EC 1.4.4.2). Catalysed by glycine cleavage system P protein (glycine dehydrogenase): GLDC (128344430).
2. [Protein]-S8-aminomethyldihydrolipoyllysine + Tetrahydrofolate <=> Dihydrolipoylprotein + 5,10-Methylenetetrahydrofolate + Ammonia (R04125, EC 2.1.2.10). Catalysed by glycine cleavage system T protein (aminomethyltransferase): AMT (128344881).
3. Dihydrolipoylprotein <=> Lipoylprotein. Dihydrolipoylprotein + NAD+ <=> Lipoylprotein + NADH + H+ (R03815, EC 1.8.1.4). Catalysed by dihydrolipoyl dehydrogenase: DLD.
4. From the substrate of step 2: Glycine + Tetrahydrofolate => Ammonia + 5,10-Methylenetetrahydrofolate. Glycine + Tetrahydrofolate + NAD+ <=> 5,10-Methylenetetrahydrofolate + Ammonia + CO2 + NADH + H+ (R01221, EC 1.4.1.27). Catalysed by glycine cleavage system P protein (glycine dehydrogenase): GLDC; dihydrolipoyl dehydrogenase: DLD; glycine cleavage system T protein (aminomethyltransferase): AMT; glycine cleavage system H protein: GCSH (128334545).

[Lipoic acid biosynthesis, animals and bacteria, octanoyl-ACP => dihydrolipoyl-H => dihydrolipoyl-E2 (module M00883, complete in this genome)]
1. Octanoyl-[acp] => [Glycine cleavage system H]-N6-octanoyl-L-lysine. Octanoyl-[acp] + Glycine cleavage system H <=> [Glycine cleavage system H]-N6-octanoyl-L-lysine + Acyl-carrier protein (R12428, EC 2.3.1.181). Catalysed by lipoyl(octanoyl) transferase 2: LIPT2 (128350653).
2. [Glycine cleavage system H]-N6-octanoyl-L-lysine => Dihydrolipoylprotein. [Glycine cleavage system H]-N6-octanoyl-L-lysine + [Fe-S] cluster scaffold protein carrying a [4Fe-4S]2+ cluster + 2 S-Adenosyl-L-methionine + 2 Reduced [2Fe-2S] ferredoxin + 8 H+ <=> Dihydrolipoylprotein + [Fe-S] cluster scaffold protein + 2 Hydrogen sulfide + 4 Fe2+ + 2 L-Methionine + 2 5'-Deoxyadenosine + 2 Oxidized [2Fe-2S] ferredoxin (R12424, EC 2.8.1.8). Catalysed by lipoyl synthase: LIAS (128326735).
3. Dihydrolipoylprotein => Enzyme N6-(dihydrolipoyl)lysine. Dihydrolipoylprotein + Lipoyl-carrier protein E2 <=> Glycine cleavage system H + Enzyme N6-(dihydrolipoyl)lysine (R12432, EC 2.3.1.204). Catalysed by lipoyltransferase 1: LIPT1 (128349442).

[Lipoic acid biosynthesis, plants and bacteria, octanoyl-ACP => dihydrolipoyl-E2/H (module M00881, partly present)]
1. Octanoyl-[acp] => [Lipoyl-carrier protein E2]-N6-octanoyl-L-lysine. Octanoyl-[acp] + Lipoyl-carrier protein E2 <=> [Lipoyl-carrier protein E2]-N6-octanoyl-L-lysine + Acyl-carrier protein (R12427, EC 2.3.1.181). Catalysed by lipoyltransferase 1: LIPT1.
2. [Lipoyl-carrier protein E2]-N6-octanoyl-L-lysine => Enzyme N6-(dihydrolipoyl)lysine. [Lipoyl-carrier protein E2]-N6-octanoyl-L-lysine + [Fe-S] cluster scaffold protein carrying a [4Fe-4S]2+ cluster + 2 S-Adenosyl-L-methionine + 2 Reduced [2Fe-2S] ferredoxin + 8 H+ <=> Enzyme N6-(dihydrolipoyl)lysine + [Fe-S] cluster scaffold protein + 2 Hydrogen sulfide + 4 Fe2+ + 2 L-Methionine + 2 5'-Deoxyadenosine + 2 Oxidized [2Fe-2S] ferredoxin (R12423, EC 2.8.1.8). Catalysed by lipoyl synthase: LIAS.
3. From the substrate of step 1: Octanoyl-[acp] => [Glycine cleavage system H]-N6-octanoyl-L-lysine. Reaction R12428 (LIPT2), as in step 1 of module M00883.
4. [Glycine cleavage system H]-N6-octanoyl-L-lysine => Dihydrolipoylprotein. Reaction R12424 (LIAS), as in step 2 of module M00883.

[Further reactions]
- Links Enzyme N6-(dihydrolipoyl)lysine + 2-Methylpropanoyl-CoA and [Dihydrolipoyllysine-residue (2-methylpropanoyl)transferase] S-(2-methylpropanoyl)dihydrolipoyllysine. 2-Methylpropanoyl-CoA + Enzyme N6-(dihydrolipoyl)lysine <=> CoA + [Dihydrolipoyllysine-residue (2-methylpropanoyl)transferase] S-(2-methylpropanoyl)dihydrolipoyllysine (R02662, EC 2.3.1.168). Catalysed by 2-oxoisovalerate dehydrogenase E2 component (dihydrolipoyl transacylase): DBT (128324374).
- Links Enzyme N6-(dihydrolipoyl)lysine + (S)-2-Methylbutanoyl-CoA and [Dihydrolipoyllysine-residue (2-methylpropanoyl)transferase] S-(2-methylbutanoyl)dihydrolipoyllysine. (S)-2-Methylbutanoyl-CoA + Enzyme N6-(dihydrolipoyl)lysine <=> CoA + [Dihydrolipoyllysine-residue (2-methylpropanoyl)transferase] S-(2-methylbutanoyl)dihydrolipoyllysine (R03174, EC 2.3.1.168). Catalysed by 2-oxoisovalerate dehydrogenase E2 component (dihydrolipoyl transacylase): DBT.
- Links Enzyme N6-(dihydrolipoyl)lysine + 3-Methylbutanoyl-CoA and [Dihydrolipoyllysine-residue (2-methylpropanoyl)transferase] S-(3-methylbutanoyl)dihydrolipoyllysine. 3-Methylbutanoyl-CoA + Enzyme N6-(dihydrolipoyl)lysine <=> CoA + [Dihydrolipoyllysine-residue (2-methylpropanoyl)transferase] S-(3-methylbutanoyl)dihydrolipoyllysine (R04097, EC 2.3.1.168). Catalysed by 2-oxoisovalerate dehydrogenase E2 component (dihydrolipoyl transacylase): DBT.
- 2-Oxoglutarate + Thiamin diphosphate => 3-Carboxy-1-hydroxypropyl-ThPP. 2-Oxoglutarate + Thiamin diphosphate <=> 3-Carboxy-1-hydroxypropyl-ThPP + CO2 (R00621, EC 1.2.4.2). Catalysed by 2-oxoglutarate dehydrogenase E1 component: OGDH (128333662), OGDHL (128349457).
- 3-Carboxy-1-hydroxypropyl-ThPP + Enzyme N6-(lipoyl)lysine <=> [Dihydrolipoyllysine-residue succinyltransferase] S-succinyldihydrolipoyllysine + Thiamin diphosphate (R03316, EC 1.2.4.2). Catalysed by 2-oxoglutarate dehydrogenase E1 component: OGDH, OGDHL.
- Links Thiamin diphosphate + 3-Methyl-2-oxobutanoic acid and 2-Methyl-1-hydroxypropyl-ThPP. 3-Methyl-2-oxobutanoic acid + Thiamin diphosphate <=> 2-Methyl-1-hydroxypropyl-ThPP + CO2 (R07599, EC 1.2.4.4). Catalysed by 2-oxoisovalerate dehydrogenase E1 component subunit alpha: BCKDHA (128332605); 2-oxoisovalerate dehydrogenase E1 component subunit beta: BCKDHB (128341034).
- Links 2-Methyl-1-hydroxypropyl-ThPP + Enzyme N6-(lipoyl)lysine and Thiamin diphosphate + [Dihydrolipoyllysine-residue (2-methylpropanoyl)transferase] S-(2-methylpropanoyl)dihydrolipoyllysine. 2-Methyl-1-hydroxypropyl-ThPP + Enzyme N6-(lipoyl)lysine <=> [Dihydrolipoyllysine-residue (2-methylpropanoyl)transferase] S-(2-methylpropanoyl)dihydrolipoyllysine + Thiamin diphosphate (R07600, EC 1.2.4.4). Catalysed by 2-oxoisovalerate dehydrogenase E1 component subunit alpha: BCKDHA; 2-oxoisovalerate dehydrogenase E1 component subunit beta: BCKDHB.
- Links Thiamin diphosphate + 4-Methyl-2-oxopentanoate and 3-Methyl-1-hydroxybutyl-ThPP. 4-Methyl-2-oxopentanoate + Thiamin diphosphate <=> 3-Methyl-1-hydroxybutyl-ThPP + CO2 (R07601, EC 1.2.4.4). Catalysed by 2-oxoisovalerate dehydrogenase E1 component subunit alpha: BCKDHA; 2-oxoisovalerate dehydrogenase E1 component subunit beta: BCKDHB.
- Links 3-Methyl-1-hydroxybutyl-ThPP + Enzyme N6-(lipoyl)lysine and Thiamin diphosphate + [Dihydrolipoyllysine-residue (2-methylpropanoyl)transferase] S-(3-methylbutanoyl)dihydrolipoyllysine. 3-Methyl-1-hydroxybutyl-ThPP + Enzyme N6-(lipoyl)lysine <=> [Dihydrolipoyllysine-residue (2-methylpropanoyl)transferase] S-(3-methylbutanoyl)dihydrolipoyllysine + Thiamin diphosphate (R07602, EC 1.2.4.4). Catalysed by 2-oxoisovalerate dehydrogenase E1 component subunit alpha: BCKDHA; 2-oxoisovalerate dehydrogenase E1 component subunit beta: BCKDHB.
- Links Thiamin diphosphate + (S)-3-Methyl-2-oxopentanoic acid and 2-Methyl-1-hydroxybutyl-ThPP. (S)-3-Methyl-2-oxopentanoic acid + Thiamin diphosphate <=> 2-Methyl-1-hydroxybutyl-ThPP + CO2 (R07603, EC 1.2.4.4). Catalysed by 2-oxoisovalerate dehydrogenase E1 component subunit alpha: BCKDHA; 2-oxoisovalerate dehydrogenase E1 component subunit beta: BCKDHB.
- Links 2-Methyl-1-hydroxybutyl-ThPP + Enzyme N6-(lipoyl)lysine and Thiamin diphosphate + [Dihydrolipoyllysine-residue (2-methylpropanoyl)transferase] S-(2-methylbutanoyl)dihydrolipoyllysine. 2-Methyl-1-hydroxybutyl-ThPP + Enzyme N6-(lipoyl)lysine <=> [Dihydrolipoyllysine-residue (2-methylpropanoyl)transferase] S-(2-methylbutanoyl)dihydrolipoyllysine + Thiamin diphosphate (R07604, EC 1.2.4.4). Catalysed by 2-oxoisovalerate dehydrogenase E1 component subunit alpha: BCKDHA; 2-oxoisovalerate dehydrogenase E1 component subunit beta: BCKDHB.
- Thiamin diphosphate + 2-Oxoadipate => 4-Carboxy-1-hydroxybutyryl-ThPP. 2-Oxoadipate + Thiamin diphosphate <=> 4-Carboxy-1-hydroxybutyryl-ThPP + CO2 (R13166, EC 1.2.4.-). Catalysed by 2-oxoadipate dehydrogenase E1 component: DHTKD1 (128326498).
- 4-Carboxy-1-hydroxybutyryl-ThPP + Enzyme N6-(lipoyl)lysine <=> [Dihydrolipoyllysine-residue succinyltransferase] S-glutaryldihydrolipoyllysine + Thiamin diphosphate (R13167, EC 1.2.4.-). Catalysed by 2-oxoadipate dehydrogenase E1 component: DHTKD1.
- [Dihydrolipoyllysine-residue succinyltransferase] S-glutaryldihydrolipoyllysine => Enzyme N6-(dihydrolipoyl)lysine + Glutaryl-CoA. Glutaryl-CoA + Enzyme N6-(dihydrolipoyl)lysine <=> CoA + [Dihydrolipoyllysine-residue succinyltransferase] S-glutaryldihydrolipoyllysine (R02571, EC 2.3.1.61). Catalysed by 2-oxoglutarate dehydrogenase E2 component (dihydrolipoamide succinyltransferase): DLST (128351512).
- [Dihydrolipoyllysine-residue succinyltransferase] S-succinyldihydrolipoyllysine => Succinyl-CoA + Enzyme N6-(dihydrolipoyl)lysine. Succinyl-CoA + Enzyme N6-(dihydrolipoyl)lysine <=> CoA + [Dihydrolipoyllysine-residue succinyltransferase] S-succinyldihydrolipoyllysine (R02570, EC 2.3.1.61). Catalysed by 2-oxoglutarate dehydrogenase E2 component (dihydrolipoamide succinyltransferase): DLST.
- Lipoyl-AMP => Enzyme N6-(lipoyl)lysine. Lipoyl-AMP + Lipoyl-carrier protein E2 <=> Enzyme N6-(lipoyl)lysine + AMP (R12450). Catalysed by lipoyltransferase 1: LIPT1.

[Modules complete in this genome]
- Glycine cleavage system (M00621)
- Pyruvate oxidation, pyruvate => acetyl-CoA (M00307)
- Lipoic acid biosynthesis, eukaryotes, octanoyl-ACP => dihydrolipoyl-H (M00882)
- Lipoic acid biosynthesis, animals and bacteria, octanoyl-ACP => dihydrolipoyl-H => dihydrolipoyl-E2 (M00883)
